Cell cycle organisation > mitosis and meiosis > meiotic recombination > meiotic crossover > class I interference-sensitive crossover pathway > accessory protein (BVF1)
Brachypodium distachyon, MapMan bin assignment (PLAZA 5.0)

Identifier: 13.3.5.5.1.9
Parent bin: Cell cycle organisation > mitosis and meiosis > meiotic recombination > meiotic crossover > class I interference-sensitive crossover pathway

Genes assigned to this bin (1):
- LOC100843962 (uncharacterized LOC100843962)
